Organism: Rattus norvegicus (translated from human by orthology)
Evidence: text mining, prediction, high-throughput screens or automatic expansion of pathway diagrams; not curated as such by hand

Text-mined or predicted regulation:
- Transcription factors without a cited paper, each regulates transcription of [this gene product]: A0A8I5ZMQ8, Egr1, Esr1, Fos, Foxa1, Gata3, Hnf4a, Tal1, Tfap2c [PAZAR, DoRothEA confidence D]

Target: Fam194c
Identifier: D4AD91